Propanoate metabolism - Deinococcus radiopugnans
KEGG pathway dsw00640
Organism: Deinococcus radiopugnans (Prokaryotes > Bacteria > Deinococcota > Deinococcus)
Derived from the reference map by orthology, which does not show that the pathway is active here.
Class: Metabolism > Carbohydrate metabolism

## Propanoyl-CoA metabolism, propanoyl-CoA => succinyl-CoA (module M00741, partly present)
(1) Propanoyl-CoA => (S)-Methylmalonyl-CoA. Reaction R01859. No gene is listed for this step.
(2) (S)-Methylmalonyl-CoA <=> (R)-Methylmalonyl-CoA. (R)-Methylmalonyl-CoA <=> (S)-Methylmalonyl-CoA (R02765, EC 5.1.99.1). Catalysed by methylmalonyl-CoA/ethylmalonyl-CoA epimerase: QR90_12245.
(3) (R)-Methylmalonyl-CoA <=> Succinyl-CoA (R00833, EC 5.4.99.2). Catalysed by methylmalonyl-CoA mutase: QR90_04335; methylmalonyl-CoA mutase, N-terminal domain: QR90_10415; methylmalonyl-CoA mutase, C-terminal domain: QR90_02390.

## Further reactions
  Propanoyl-CoA <=> Propionyladenylate. Propionyladenylate + CoA <=> AMP + Propanoyl-CoA (R00926, EC 6.2.1.1). Catalysed by acetyl-CoA synthetase: QR90_00990.
  Propionyladenylate <=> Propanoate. ATP + Propanoate <=> Diphosphate + Propionyladenylate (R01354, EC 6.2.1.1). Catalysed by acetyl-CoA synthetase: QR90_00990.
  Propanoyl phosphate <=> Propanoyl-CoA. Propanoyl-CoA + Orthophosphate <=> Propanoyl phosphate + CoA (R00921, EC 2.3.1.8). Catalysed by phosphate acetyltransferase: QR90_16170.
  Thiamin diphosphate + 2-Oxobutanoate => 2-(alpha-Hydroxypropyl)thiamine diphosphate. 2-Oxobutanoate + Thiamin diphosphate <=> 2-(alpha-Hydroxypropyl)thiamine diphosphate + CO2 (R10996, EC 1.2.4.4). Catalysed by 2-oxoisovalerate dehydrogenase E1 component subunit alpha: QR90_16480; 2-oxoisovalerate dehydrogenase E1 component subunit beta: QR90_16485.
  2-(alpha-Hydroxypropyl)thiamine diphosphate + Enzyme N6-(lipoyl)lysine <=> Enzyme N6-(S-propyldihydrolipoyl)lysine + Thiamin diphosphate (R10997, EC 1.2.4.4). Catalysed by 2-oxoisovalerate dehydrogenase E1 component subunit alpha: QR90_16480; 2-oxoisovalerate dehydrogenase E1 component subunit beta: QR90_16485.
  Enzyme N6-(S-propyldihydrolipoyl)lysine => Enzyme N6-(dihydrolipoyl)lysine + Propanoyl-CoA. Propanoyl-CoA + Enzyme N6-(dihydrolipoyl)lysine <=> CoA + Enzyme N6-(S-propyldihydrolipoyl)lysine (R10998, EC 2.3.1.168). Catalysed by 2-oxoisovalerate dehydrogenase E2 component (dihydrolipoyl transacylase): QR90_16495.
  Enzyme N6-(dihydrolipoyl)lysine => Enzyme N6-(lipoyl)lysine. Enzyme N6-(dihydrolipoyl)lysine + NAD+ <=> Enzyme N6-(lipoyl)lysine + NADH + H+ (R07618, EC 1.8.1.4). Catalysed by dihydrolipoyl dehydrogenase: QR90_02940, QR90_13775.
  Propanoate <=> Propanoyl phosphate. ATP + Propanoate <=> ADP + Propanoyl phosphate (R01353, EC 2.7.2.1). Catalysed by acetate kinase: QR90_16175.
  Propenoyl-CoA => Propanoyl-CoA. Propanoyl-CoA + NADP+ <=> Propenoyl-CoA + NADPH + H+ (R00919, EC 1.3.1.-). Catalysed by acrylyl-CoA reductase (NADPH): QR90_03535.
  beta-Alanine <=> 3-Oxopropanoate. beta-Alanine + 2-Oxoglutarate <=> 3-Oxopropanoate + L-Glutamate (R00908, EC 2.6.1.19). Catalysed by 4-aminobutyrate aminotransferase: QR90_02365.
  Acetyl-CoA => Malonyl-CoA. ATP + Acetyl-CoA + HCO3- <=> ADP + Orthophosphate + Malonyl-CoA (R00742, EC 6.4.1.2). Catalysed by acetyl-CoA carboxylase, biotin carboxylase subunit: QR90_13755; acetyl-CoA carboxylase carboxyl transferase subunit alpha: QR90_11395; acetyl-CoA carboxylase carboxyl transferase subunit beta: QR90_11400.
  Succinate <=> Succinyl-CoA. ATP + Succinate + CoA <=> ADP + Orthophosphate + Succinyl-CoA (R00405, EC 6.2.1.5). Catalysed by succinyl-CoA synthetase alpha subunit: QR90_08065; succinyl-CoA synthetase beta subunit: sucC (QR90_08070).
  2-Hydroxybutanoic acid <=> 2-Oxobutanoate. 2-Hydroxybutanoic acid + NAD+ <=> 2-Oxobutanoate + NADH + H+ (R01000, EC 1.1.1.27). Catalysed by L-lactate dehydrogenase: QR90_11900.
  Glycerone phosphate => Methylglyoxal. Glycerone phosphate <=> Methylglyoxal + Orthophosphate (R01016, EC 4.2.3.3). Catalysed by methylglyoxal synthase: QR90_02015.
